Organism: Medicago truncatula
Source: MapMan bin assignment (PLAZA 5.0)

EXO9 core (14):
Medtr7g076910, Medtr1g031820, Medtr4g121550, Medtr5g009430, Medtr3g072850, Medtr5g043110, Medtr2g093790, Medtr1g007060, Medtr2g019210, Medtr7g116920, Medtr1g063090, Medtr8g077430, Medtr1g079767, Medtr4g058720

Associated co-factor activities (17):
Medtr5g069360, Medtr5g004660, Medtr4g079100, Medtr7g080730, Medtr6g005010, Medtr8g101340, Medtr2g079330, Medtr1g096170, Medtr6g016990, Medtr4g048230, Medtr3g462290, Medtr1g029710, Medtr7g086370, Medtr8g073170, Medtr8g087950, Medtr6g027760, Medtr4g125710

MapMan bin: RNA processing > RNA surveillance > exosome complex
Identifier: 16.4.1
Parent bin: RNA processing > RNA surveillance
Child terms with annotated genes: RNA processing > RNA surveillance > exosome complex > EXO9 core complex (14); RNA processing > RNA surveillance > exosome complex > associated co-factor activities (17)
